L-leucine biosynthesis in Photobacterium lutimaris

Class: Amino-acid biosynthesis. Proteins placed by automatic annotation (unreviewed entries).

Sub-pathway: L-leucine from 3-methyl-2-oxobutanoate
Step 1 of 4: 2-isopropylmalate synthase (EC 2.3.3.13). Genes: leuA (C9I99_22740, A0A2T3IRB9)
  3-methyl-2-oxobutanoate + acetyl-CoA + H2O = (2S)-2-isopropylmalate + CoA + H(+) [RHEA:21524]
Step 2 of 4: 3-isopropylmalate dehydratase (EC 4.2.1.33). Genes: leuD (C9I99_22725, A0A2T3IRB2), leuC (C9I99_22730, A0A2T3IRB4)
  (2R,3S)-3-isopropylmalate = (2S)-2-isopropylmalate [RHEA:32287]
Step 3 of 4: 3-isopropylmalate dehydrogenase (EC 1.1.1.85). Genes: leuB (C9I99_22735, A0A2T3IRC8)
  (2R,3S)-3-isopropylmalate + NAD(+) = 4-methyl-2-oxopentanoate + CO2 + NADH [RHEA:32271]
Step 4 of 4: branched-chain-amino-acid transaminase (EC 2.6.1.42). Genes: ilvE (C9I99_24745, A0A2T3IMJ5)
  L-valine + 2-oxoglutarate = 3-methyl-2-oxobutanoate + L-glutamate [RHEA:24813]
  L-isoleucine + 2-oxoglutarate = (S)-3-methyl-2-oxopentanoate + L-glutamate [RHEA:24801]
  L-leucine + 2-oxoglutarate = 4-methyl-2-oxopentanoate + L-glutamate [RHEA:18321]
